PpGpp biosynthesis in Xanthomonas pisi

Class: Purine metabolism. Proteins placed by automatic annotation (unreviewed entries).

Sub-pathway: ppGpp from GDP
Step 1 of 1: guanosine-3',5'-bis(diphosphate) 3'-diphosphatase (EC 3.1.7.2). Genes: XpiCFBP4643_13105 (A0A2S7D1T7)
  guanosine 3',5'-bis(diphosphate) + H2O = GDP + diphosphate + H(+) [RHEA:14253]
